A KEGG organism pathway
Organism: Sinomonas atrocyanea (Prokaryotes > Bacteria > Actinomycetota > Sinomonas)
The steps and any description are KEGG's general ones. This genome's genes are matched to them by orthology.

## Reaction sequence 1
1. L-Aspartate => 4-Phospho-L-aspartate. ATP + L-Aspartate <=> ADP + 4-Phospho-L-aspartate (R00480, EC 2.7.2.4). Catalysed by aspartate kinase: SA2016_0520.
2. 4-Phospho-L-aspartate => L-Aspartate 4-semialdehyde. L-Aspartate 4-semialdehyde + Orthophosphate + NADP+ <=> 4-Phospho-L-aspartate + NADPH + H+ (R02291, EC 1.2.1.11). Catalysed by aspartate-semialdehyde dehydrogenase: SA2016_3076.
3. L-Aspartate 4-semialdehyde => (2S,4S)-4-Hydroxy-2,3,4,5-tetrahydrodipicolinate. L-Aspartate 4-semialdehyde + Pyruvate <=> (2S,4S)-4-Hydroxy-2,3,4,5-tetrahydrodipicolinate + H2O (R10147, EC 4.3.3.7). Catalysed by 4-hydroxy-tetrahydrodipicolinate synthase: SA2016_1221, SA2016_1306, SA2016_1679.
4. (2S,4S)-4-Hydroxy-2,3,4,5-tetrahydrodipicolinate => 2,3,4,5-Tetrahydrodipicolinate. 2,3,4,5-Tetrahydrodipicolinate + NAD+ + H2O <=> (2S,4S)-4-Hydroxy-2,3,4,5-tetrahydrodipicolinate + NADH + H+ (R04198, EC 1.17.1.8). Catalysed by 4-hydroxy-tetrahydrodipicolinate reductase: SA2016_1674. Alternatively: 2,3,4,5-Tetrahydrodipicolinate + NADP+ + H2O <=> (2S,4S)-4-Hydroxy-2,3,4,5-tetrahydrodipicolinate + NADPH + H+ (R04199, EC 1.17.1.8). Catalysed by 4-hydroxy-tetrahydrodipicolinate reductase: SA2016_1674.
5. 2,3,4,5-Tetrahydrodipicolinate => N-Succinyl-2-L-amino-6-oxoheptanedioate. Succinyl-CoA + 2,3,4,5-Tetrahydrodipicolinate + H2O <=> CoA + N-Succinyl-2-L-amino-6-oxoheptanedioate (R04365, EC 2.3.1.117). Catalysed by 2,3,4,5-tetrahydropyridine-2,6-dicarboxylate N-succinyltransferase: SA2016_2728.
6. N-Succinyl-2-L-amino-6-oxoheptanedioate <=> N-Succinyl-LL-2,6-diaminoheptanedioate. N-Succinyl-LL-2,6-diaminoheptanedioate + 2-Oxoglutarate <=> N-Succinyl-2-L-amino-6-oxoheptanedioate + L-Glutamate (R04475, EC 2.6.1.17). Catalysed by acetylornithine/N-succinyldiaminopimelate aminotransferase: SA2016_1726; N-succinyldiaminopimelate aminotransferase: SA2016_2410.
7. N-Succinyl-LL-2,6-diaminoheptanedioate => LL-2,6-Diaminoheptanedioate. N-Succinyl-LL-2,6-diaminoheptanedioate + H2O <=> Succinate + LL-2,6-Diaminoheptanedioate (R02734, EC 3.5.1.18). Catalysed by succinyl-diaminopimelate desuccinylase: SA2016_2727.
8. LL-2,6-Diaminoheptanedioate <=> meso-2,6-Diaminoheptanedioate (R02735, EC 5.1.1.7). Catalysed by diaminopimelate epimerase: SA2016_1692.
9. meso-2,6-Diaminoheptanedioate => L-Lysine. meso-2,6-Diaminoheptanedioate <=> L-Lysine + CO2 (R00451, EC 4.1.1.20). Catalysed by diaminopimelate decarboxylase: SA2016_2551.

## Further reactions
  2-Oxoadipate <=> L-2-Aminoadipate. L-2-Aminoadipate + 2-Oxoglutarate <=> 2-Oxoadipate + L-Glutamate (R01939, EC 2.6.1.39). Catalysed by 2-aminoadipate transaminase: SA2016_3668.
  meso-2,6-Diaminoheptanedioate => UDP-N-acetylmuramoyl-L-alanyl-gamma-D-glutamyl-meso-2,6-diaminopimelate. ATP + UDP-N-acetylmuramoyl-L-alanyl-D-glutamate + meso-2,6-Diaminoheptanedioate <=> ADP + Orthophosphate + UDP-N-acetylmuramoyl-L-alanyl-gamma-D-glutamyl-meso-2,6-diaminopimelate (R02788, EC 6.3.2.13). Catalysed by UDP-N-acetylmuramoyl-L-alanyl-D-glutamate--2,6-diaminopimelate ligase: SA2016_1808.
  UDP-N-acetylmuramoyl-L-alanyl-gamma-D-glutamyl-meso-2,6-diaminopimelate => UDP-N-acetylmuramoyl-L-alanyl-D-glutamyl-6-carboxy-L-lysyl-D-alanyl-D-alanine. ATP + UDP-N-acetylmuramoyl-L-alanyl-gamma-D-glutamyl-meso-2,6-diaminopimelate + D-Alanyl-D-alanine <=> ADP + Orthophosphate + UDP-N-acetylmuramoyl-L-alanyl-D-glutamyl-6-carboxy-L-lysyl-D-alanyl-D-alanine (R04617, EC 6.3.2.10). Catalysed by UDP-N-acetylmuramoyl-tripeptide--D-alanyl-D-alanine ligase: SA2016_1809.
  L-Homoserine <=> L-Aspartate 4-semialdehyde. L-Homoserine + NAD+ <=> L-Aspartate 4-semialdehyde + NADH + H+ (R01773, EC 1.1.1.3). Catalysed by homoserine dehydrogenase: SA2016_0166, SA2016_2549.
  L-Homoserine <=> L-Aspartate 4-semialdehyde. L-Homoserine + NADP+ <=> L-Aspartate 4-semialdehyde + NADPH + H+ (R01775, EC 1.1.1.3). Catalysed by homoserine dehydrogenase: SA2016_0166, SA2016_2549.

The pathway described above: Lysine biosynthesis - Sinomonas atrocyanea
KEGG pathway satk00300
Class: Metabolism > Amino acid metabolism

## Modules complete in this genome
  Lysine biosynthesis, succinyl-DAP pathway, aspartate => lysine (M00016)
